Organism: Salinicoccus cyprini. Proteins placed by automatic annotation (unreviewed entries).

Sub-pathway: 2,5-dioxopentanoate from D-glucarate
Step 1 of 2: glucarate dehydratase (EC 4.2.1.40). Genes: gudD (FO441_10115, A0A558ASY9)
  D-glucarate = 5-dehydro-4-deoxy-D-glucarate + H2O [RHEA:14573]
Step 2 of 2: 5-dehydro-4-deoxyglucarate dehydratase (EC 4.2.1.41). Genes: kdgD (FO441_10135, A0A558ASZ4)
  5-dehydro-4-deoxy-D-glucarate + H(+) = 2,5-dioxopentanoate + CO2 + H2O [RHEA:24608]

Pathway: D-glucarate degradation (carbohydrate acid metabolism) in Salinicoccus cyprini.
